Vesicle trafficking > endocytic trafficking > ESCRT-mediated sorting > ESCRT-II complex > component VPS22
Cucumis sativus, MapMan bin assignment (MapMan store resource 536)

Identifier: 22.3.1.2.1
Parent bin: Vesicle trafficking > endocytic trafficking > ESCRT-mediated sorting > ESCRT-II complex

Genes assigned to this bin (1):
- csav3_3g005220
